MapMan bin: Carbohydrate metabolism > sucrose metabolism > biosynthesis > sucrose-phosphate phosphatase
Species: Triticum turgidum
Database: MapMan bin assignment (PLAZA 5.0)
Identifier: 3.1.2.8
Parent bin: Carbohydrate metabolism > sucrose metabolism > biosynthesis

Genes assigned to this bin (3):
- TRITD1Av1G034220
- TRITD1Bv1G042910
- TRITD5Av1G000440
